Organism: Candidatus Methylospira mobilis Shm1, genome GCF_009498235.1 (Gammaproteobacteria); 17 of 24 orthologous groups of one pathway present.

- CysG, Uroporphyrinogen-III C-methyltransferase (COG0007; EC 2.1.1.107): F6R98_RS02605 (WP_153247633.1, 462 aa)
  uroporphyrinogen III + 2 S-adenosyl-L-methionine = precorrin-2 + 2 S-adenosyl-L-homocysteine + H(+)
- CobF, Precorrin-2 methylase (COG2243; EC 2.1.1.130): F6R98_RS12230 (WP_153249264.1, 255 aa)
  precorrin-2 + S-adenosyl-L-methionine = precorrin-3A + S-adenosyl-L-homocysteine + H(+)
- CobJ, Precorrin-3B methylase (COG1010; EC 2.1.1.131): F6R98_RS12250 (WP_228124854.1, 461 aa)
  precorrin-3B + S-adenosyl-L-methionine = precorrin-4 + S-adenosyl-L-homocysteine + 3 H(+)
- CobM, Precorrin-4 methylase (COG2875; EC 2.1.1.133;EC 2.1.1.271): F6R98_RS12205 (WP_153249259.1, 263 aa)
  precorrin-4 + S-adenosyl-L-methionine = precorrin-5 + S-adenosyl-L-homocysteine; Co-precorrin-4 + S-adenosyl-L-methionine = Co-precorrin-5A + S-adenosyl-L-homocysteine + H(+)
- CobL, Precorrin-6B methylase 1 (COG2241; EC 2.1.1.132): F6R98_RS12225 (WP_153249263.1, 428 aa)
  precorrin-6B + 2 S-adenosyl-L-methionine = precorrin-8X + 2 S-adenosyl-L-homocysteine + CO2 + 3 H(+)
- CobL, Precorrin-6B methylase 2 (COG2242; EC 2.1.1.132): F6R98_RS12225 (WP_153249263.1, 428 aa)
  precorrin-6B + 2 S-adenosyl-L-methionine = precorrin-8X + 2 S-adenosyl-L-homocysteine + CO2 + 3 H(+)
- CobH, Precorrin-8X methylmutase CbiC/CobH (COG2082; EC 5.4.99.61): F6R98_RS12215 (WP_153249261.1, 218 aa)
  precorrin-8X + 3 H(+) = hydrogenobyrinate
- CobB, Cobyrinic acid a,c-diamide synthase (COG1797; EC 6.3.5.9;EC6.3.5.11): F6R98_RS12940 (WP_153249384.1, 432 aa)
  hydrogenobyrinate + 2 L-glutamine + 2 ATP + 2 H2O = hydrogenobyrinate a,c-diamide + 2 L-glutamate + 2 ADP + 2 phosphate + 2 H(+); cob(II)yrinate + 2 L-glutamine + 2 ATP + 2 H2O = cob(II)yrinate a,c diamide + 2 L-glutamate + 2 ADP + 2 phosphate + 2 H(+)
- BtuR, ATP:corrinoid adenosyltransferase (COG2109; EC 2.5.1.17): F6R98_RS12945 (WP_153249385.1, 203 aa)
  (1) 2 cob(II)alamin + reduced [electron-transfer flavoprotein] + 2 ATP = 2 adenosylcob(III)alamin + 2 triphosphate + oxidized [electron-transfer flavoprotein] + 3 H(+). (2) 2 cob(II)yrinate a,c diamide + reduced [electron-transfer flavoprotein] + 2 ATP = 2 adenosylcob(III)yrinate a,c-diamide + 2 triphosphate + oxidized [electron-transfer flavoprotein] + 3 H(+)
- CobQ, Cobyric acid synthase (COG1492; EC 6.3.5.10): F6R98_RS02375 (WP_228125050.1, 486 aa)
  adenosylcob(III)yrinate a,c-diamide + 4 L-glutamine + 4 ATP + 4 H2O = adenosylcob(III)yrate + 4 L-glutamate + 4 ADP + 4 phosphate + 4 H(+)
- CbiB, Cobalamin biosynthesis protein CobD/CbiB (COG1270; EC 6.3.1.10): F6R98_RS12965 (WP_228124866.1, 310 aa)
  (1) (R)-1-aminopropan-2-yl phosphate + adenosylcob(III)yrate + ATP = adenosylcob(III)inamide phosphate + ADP + phosphate + H(+). (2) (R)-1-aminopropan-2-ol + adenosylcob(III)yrate + ATP = adenosylcob(III)inamide + ADP + phosphate + H(+)
- CobU, Adenosyl cobinamide kinase/adenosyl cobinamide phosphate guanylyltransferase (COG2087; EC 2.7.7.62;EC 2.7.1.156): F6R98_RS02380 (WP_228125051.1, 174 aa)
  adenosylcob(III)inamide phosphate + GTP + H(+) = adenosylcob(III)inamide-GDP + diphosphate; (1) adenosylcob(III)inamide + GTP = adenosylcob(III)inamide phosphate + GDP + H(+). (2) adenosylcob(III)inamide + ATP = adenosylcob(III)inamide phosphate + ADP + H(+)
- CobS, Cobalamin synthase CobS (adenosylcobinamide-GDP ribazoletransferase) (COG0368; EC 2.7.8.26): F6R98_RS12960 (WP_153249388.1, 246 aa)
  (1) alpha-ribazole + adenosylcob(III)inamide-GDP = adenosylcob(III)alamin + GMP + H(+). (2) alpha-ribazole 5'-phosphate + adenosylcob(III)inamide-GDP = adenosylcob(III)alamin 5'-phosphate + GMP + H(+)
- SirB, Sirohydrochlorin ferrochelatase (COG2138; EC 4.99.1.3): F6R98_RS12210 (WP_153249260.1, 279 aa)
  (1) Co-sirohydrochlorin + 2 H(+) = sirohydrochlorin + Co(2+). (2) Co-precorrin-2 + 3 H(+) = precorrin-2 + Co(2+)
- CbiG, Cobalt-precorrin 5A hydrolase (COG2073; EC 3.7.1.12): F6R98_RS12240 (WP_153249266.1, 250 aa), F6R98_RS12245 (WP_153249267.1, 130 aa)
  Co-precorrin-5A + H2O = Co-precorrin-5B + acetaldehyde + H(+)
- CbiD, Cobalt-precorrin-5B methyltransferase (COG1903; EC 2.1.1.195): F6R98_RS12220 (WP_153249262.1, 370 aa)
  Co-precorrin-5B + S-adenosyl-L-methionine = Co-precorrin-6A + S-adenosyl-L-homocysteine
- CobT, NaMN:DMB phosphoribosyltransferase (COG2038; EC 2.4.2.21): F6R98_RS10085 (WP_153248899.1, 350 aa)
  5,6-dimethylbenzimidazole + nicotinate beta-D-ribonucleotide = alpha-ribazole 5'-phosphate + nicotinate + H(+)
Not found in this genome: CobK (COG2099), CobN (COG1429), CobT2 (COG4547), PduO (COG2096), CobY (COG2266), CbiK (COG4822), CbiZ (COG1865)

Pathway or system: Cobalamine/B12 biosynthesis.
